Urea degradation in Gracilibacillus oryzae

Class: Nitrogen metabolism. Proteins placed by automatic annotation (unreviewed entries).

Sub-pathway: CO(2) and NH(3) from urea (urease route)
Step 1 of 1: urease (EC 3.5.1.5). Genes: ureC (F9U64_16605, A0A7C8KNL7), ureB (F9U64_16610, A0A7C8KTD5), ureA (F9U64_16615, A0A7C8KXP7)
  urea + 2 H2O + H(+) = hydrogencarbonate + 2 NH4(+) [RHEA:20557]
